# Protein modification > phosphorylation > CAMK protein kinase superfamily > protein kinase (GRIK)

Organism: Populus trichocarpa
Source: MapMan bin assignment (PLAZA 5.0)

Genes assigned to this bin (3):
- LOC7491137 (serine/threonine-protein kinase GRIK2)
- LOC7483267 (serine/threonine-protein kinase GRIK1)
- LOC7461380 (serine/threonine-protein kinase GRIK1-like)

Identifier: 18.4.5.9
Parent bin: Protein modification > phosphorylation > CAMK protein kinase superfamily
